Pathway: Sulfur relay system - Shewanella baltica OS195
KEGG pathway sbn04122
Organism: Shewanella baltica OS195 (Prokaryotes > Bacteria > other Gammaproteobacteria > Shewanella)
Genes are placed on KEGG's reference pathway by orthology. The organism may not use every step.
Class: Genetic Information Processing > Folding, sorting and degradation

[Interactions and regulation (reference wiring, genes placed by orthology)]
- Sbal195_2502 [iscS] activates Sbal195_1192 [TST].
- Sbal195_2502 [iscS] activates Sbal195_0017 [tusA]/Sbal195_1828 [tusA].
- Sbal195_0017 [tusA]/Sbal195_1828 [tusA] activates Sbal195_2314 [tusD].
- Sbal195_2314 [tusD] activates Sbal195_2315 [tusC] and Sbal195_2317 [tusE].
- Sbal195_2317 [tusE] activates Sbal195_2591 [mnmA] by binding.
- Sbal195_0287 [moaD] binds Sbal195_0135 [moeB].
- Sbal195_0287 [moaD] activates Sbal195_0288 [MOCS2B].
- Sbal195_2502 [iscS] activates Sbal195_0135 [moeB].
- Sbal195_2316 [tusB] activates Sbal195_2315 [tusC].
- Sbal195_2502 [iscS] activates Sbal195_1387 [thiI].
- Sbal195_1387 [thiI] binds Sbal195_2437 [thiF].
- Sbal195_2436 [thiS] activates Sbal195_2437 [thiF].

[Genes]
- Sbal195_2502: cysteine desulfurase IscS [K04487; EC 2.8.1.7]
- Sbal195_1192: Rhodanese domain protein [K01011; EC 2.8.1.1, 2.8.1.2]
- Sbal195_0017: SirA family protein [K04085; EC 2.8.1.-]
- Sbal195_1828: SirA family protein [K04085; EC 2.8.1.-]
- Sbal195_2316: sulfur relay protein TusB/DsrH [K07237]
- Sbal195_2315: sulfur relay protein TusC/DsrF [K07236]
- Sbal195_2314: sulfur relay protein TusD/DsrE [K07235; EC 2.8.1.-]
- Sbal195_2317: sulfur relay protein, TusE/DsrC/DsvC family [K11179; EC 2.8.1.-]
- Sbal195_2591: tRNA (5-methylaminomethyl-2-thiouridylate)-methyltransferase [K00566; EC 2.8.1.13]
- Sbal195_0288: molybdopterin biosynthesis MoaE protein [K03635; EC 2.8.1.12]
- Sbal195_0285: molybdenum cofactor biosynthesis protein A [K03639; EC 4.1.99.22]
- Sbal195_4462: molybdenum cofactor biosynthesis protein A [K03639; EC 4.1.99.22]
- Sbal195_0287: molybdopterin converting factor, subunit 1 [K03636]
- Sbal195_0135: molybdopterin synthase sulfurylase MoeB [K21029; EC 2.7.7.80]
- Sbal195_0286: molybdenum cofactor biosynthesis protein C [K03637; EC 4.6.1.17]
- Sbal195_0070: molybdenum cofactor synthesis domain protein [K03831; EC 2.7.7.75]
- Sbal195_1387: thiamine biosynthesis/tRNA modification protein ThiI [K03151; EC 2.8.1.4]
- Sbal195_2436: thiamine biosynthesis protein ThiS [K03154]
- Sbal195_2437: UBA/THIF-type NAD/FAD binding protein [K03148; EC 2.7.7.73]
